Nucleotide Salvage Pathway in Polynucleobacter duraquae MWH MoK4
Subsystem of EMBL GEMs Polynucleobacter duraquae MWH MoK4, a genome-scale metabolic model of Polynucleobacter duraquae MWH MoK4. It holds 73 reactions and 36 genes.
The model file names no subsystems; reactions are grouped by the subsystem or pathway that their identifiers have in BiGG, VMH, KEGG or MetaCyc, so a group may be only a fragment of its pathway.

- AMP + ATP ⇌ 2 ADP in the cytosol. Adenylate kinase (EC 2.7.4.3), encoded by WP_046329563.1.
- AMP + GTP ⇌ ADP + GDP in the cytosol. Adentylate kinase (GTP) (EC 2.7.4.4), encoded by WP_046329563.1.
- 2 ATP + H+ → P1,P4-Bis(5'-adenosyl) tetraphosphate + Diphosphate in the cytosol. Ap4A synthetase (EC 2.7.7), encoded by WP_046330483.1.
- P1,P4-Bis(5'-adenosyl) tetraphosphate + H2O → 2 ADP + 2 H+ in the cytosol. Ap4A hydrolase (EC 3.6.1.41), encoded by WP_046329523.1 or WP_046330513.1.
- ATP + H+ + H2O → ITP + Ammonium in the cytosol. ATP amine hydrolysis (spontaneous) (EC 3.5.4.18), spontaneous (no gene).
- AMP + ITP ⇌ ADP + IDP in the cytosol. Adentylate kinase (ITP), encoded by WP_046329563.1.
- H2O + ITP → H+ + IDP + Phosphate in the cytosol. Nucleoside-triphosphatase (ITP) (EC 3.6.1.5), encoded by WP_046330589.1.
- H2O + ITP → H+ + IMP + Diphosphate in the cytosol. Nucleoside triphosphate pyrophosphorylase (itp) (EC 3.6.1.8), encoded by WP_046329917.1.
- H2O + IMP → Inosine + Phosphate in the cytosol. 5'-nucleotidase (IMP) (EC 3.1.3.5), encoded by WP_046330210.1 or WP_046330297.1.
- ATP + Inosine → ADP + H+ + IMP in the cytosol. Insosine kinase (EC 2.7.1.73), no gene assigned.
- Cytosine + H+ + H2O → Ammonium + Uracil in the cytosol. Cytosine deaminase (EC 3.5.4.1), encoded by WP_046330430.1.
- 5-Phospho-alpha-D-ribose 1-diphosphate + Uracil → Diphosphate + UMP in the cytosol. Uracil phosphoribosyltransferase (EC 2.4.2.9), encoded by WP_046329527.1.
- H2O + UMP → Phosphate + Uridine in the cytosol. 5'-nucleotidase (UMP) (EC 3.1.3.5), encoded by WP_046330210.1 or WP_046330297.1.
- ATP + UMP ⇌ ADP + UDP in the cytosol. UMP kinase (EC 2.7.4.4), encoded by WP_046330461.1 or WP_046330610.1.
- ATP + CMP ⇌ ADP + CDP in the cytosol. Cytidylate kinase (CMP) (EC 2.7.4.25), encoded by WP_046330610.1.
- ATP + CDP ⇌ ADP + CTP in the cytosol. Nucleoside-diphosphate kinase (ATP:CDP) (EC 2.7.4.6), encoded by WP_046329563.1 or WP_046330292.1.
- CTP + H2O → CDP + H+ + Phosphate in the cytosol. Nucleoside-triphosphatase (CTP) (EC 3.6.1.5), encoded by WP_046330589.1.
- CDP + Reduced thioredoxin → DCDP + H2O + Oxidized thioredoxin in the cytosol. Ribonucleoside-diphosphate reductase (CDP) (EC 1.17.4.1), encoded by WP_046330274.1 or WP_046330323.1 or (WP_046329494.1 and WP_046329495.1).
- ATP + DCMP ⇌ ADP + DCDP in the cytosol. Cytidylate kinase (dCMP) (EC 2.7.4.25), encoded by WP_046330610.1.
- ATP + DCDP ⇌ ADP + DCTP in the cytosol. Nucleoside-diphosphate kinase (ATP:dCDP) (EC 2.7.4.6), encoded by WP_046329563.1 or WP_046330292.1.
- DCTP + H+ + H2O → DUTP + Ammonium in the cytosol. DCTP deaminase (EC 3.5.4.13), encoded by WP_046329777.1.
- DUTP + H2O → DUMP + H+ + Diphosphate in the cytosol. DUTP diphosphatase (EC 3.6.1.23), encoded by WP_046330737.1.
- DUMP + H2O → Deoxyuridine + Phosphate in the cytosol. 5'-nucleotidase (dUMP) (EC 3.1.3.89), encoded by WP_046330297.1.
- ATP + Deoxyuridine → ADP + DUMP + H+ in the cytosol. Deoxyuridine kinase (ATP:Deoxyuridine) (EC 2.7.1.21), no gene assigned.
- DUMP + 5,10-Methylenetetrahydrofolate → 7,8-Dihydrofolate + DTMP in the cytosol. Thymidylate synthase (EC 2.1.1.45), encoded by WP_046330582.1.
- ATP + DTMP ⇌ ADP + DTDP in the cytosol. DTMP kinase (EC 2.7.4.9), encoded by WP_046330188.1.
- ATP + DTDP ⇌ ADP + DTTP in the cytosol. Nucleoside-diphosphate kinase (ATP:dTDP) (EC 2.7.4.6), encoded by WP_046329563.1 or WP_046330292.1.
- DTMP + H2O → Phosphate + Thymidine in the cytosol. 5'-nucleotidase (dTMP) (EC 3.1.3.89), encoded by WP_046330297.1.
- ATP + Thymidine → ADP + DTMP + H+ in the cytosol. Thymidine kinase (ATP:thymidine) (EC 2.7.1.21), no gene assigned.
- ATP + DUMP ⇌ ADP + DUDP in the cytosol. Uridylate kinase (dUMP) (EC 2.7.4.9), encoded by WP_046330188.1 or WP_046330461.1.
- ATP + DUDP ⇌ ADP + DUTP in the cytosol. Nucleoside-diphosphate kinase (ATP:dUDP) (EC 2.7.4.6), encoded by WP_046329563.1 or WP_046330292.1.
- CTP + Reduced thioredoxin → DCTP + H2O + Oxidized thioredoxin in the cytosol. Ribonucleoside triphosphate reductase  CTP (EC 1.17.4.2), encoded by WP_046329503.1.
- 2 GTP → 2 Diphosphate + Cyclic diguanosine monophosphate in the cytosol. Diguanylate cyclase, encoded by WP_046329659.1 or WP_046329683.1 or WP_046331196.1 or WP_052728829.1 or WP_082091858.1.
- GTP + H+ + H2O → Ammonium + XTP in the cytosol. GTP amine hydrolysis (spontaneous), spontaneous (no gene).
- H2O + XTP → H+ + Diphosphate + Xanthosine 5'-phosphate in the cytosol. Nucleoside triphosphate pyrophosphorylase (xtp) (EC 3.6.1.66), encoded by WP_046329917.1.
- H2O + Xanthosine 5'-phosphate → Phosphate + Xanthosine in the cytosol. 5'-nucleotidase (XMP) (EC 3.1.3.5), encoded by WP_046330210.1 or WP_046330297.1.
- Guanine + 5-Phospho-alpha-D-ribose 1-diphosphate → GMP + Diphosphate in the cytosol. Guanine phosphoribosyltransferase (EC 2.4.2.8), encoded by WP_046330125.1.
- ATP + GMP ⇌ ADP + GDP in the cytosol. Guanylate kinase (GMP:ATP) (EC 2.7.4.8), encoded by WP_046329920.1.
- GMP + H2O → Guanosine + Phosphate in the cytosol. 5'-nucleotidase (GMP) (EC 3.1.3.5), encoded by WP_046330210.1 or WP_046330297.1.
- ATP + Guanosine → ADP + GMP + H+ in the cytosol. Guanosine kinase (EC 2.7.1.73), no gene assigned.
- H2O + 5-Phosphoguanylyl(3->5)guanosine → 2 GMP + H+ in the cytosol. Linear diguanylate phosphodiesterase, no gene assigned.
- ATP + GDP ⇌ ADP + GTP in the cytosol. Nucleoside-diphosphate kinase (ATP:GDP) (EC 2.7.4.6), encoded by WP_046329563.1 or WP_046330292.1.
- ATP + UDP ⇌ ADP + UTP in the cytosol. Nucleoside-diphosphate kinase (ATP:UDP) (EC 2.7.4.6), encoded by WP_046329563.1 or WP_046330292.1.
- Reduced thioredoxin + UTP → DUTP + H2O + Oxidized thioredoxin in the cytosol. Ribonucleoside triphosphate reductase  UTP (EC 1.17.4.2), encoded by WP_046329503.1.
- UTP + Flavodoxin (reduced) - obsolete → DUTP + H2O + Flavodoxin (oxidized) - obsolete in the cytosol. Ribonucleoside-triphosphate reductase (UTP) (flavodoxin), no gene assigned.
- ATP + H+ + Nicotinate D-ribonucleotide ⇌ Deamino-NAD+ + Diphosphate in the cytosol. Nicotinate-nucleotide adenylyltransferase (EC 2.7.7.18), encoded by WP_046329755.1.
- DCMP + H2O → Deoxycytidine + Phosphate in the cytosol. 5'-nucleotidase (dCMP) (EC 3.1.3.89), encoded by WP_046330297.1.
- CMP + H2O → Cytidine + Phosphate in the cytosol. 5'-nucleotidase (CMP) (EC 3.1.3.91), encoded by WP_046330210.1 or WP_046330297.1.
- AMP + H2O → Adenosine + Phosphate in the cytosol. 5'-nucleotidase (AMP) (EC 3.1.3.5), encoded by WP_046330210.1 or WP_046330297.1.
- Adenosine + ATP → ADP + AMP + H+ in the cytosol. Adenosine kinase (EC 2.7.1.74), encoded by WP_046329498.1 or WP_046329563.1.
- GTP + H2O → GDP + H+ + Phosphate in the cytosol. Nucleoside-triphosphatase (GTP) (EC 3.6.5.6), encoded by WP_046330589.1.
- GTP + H2O → GMP + H+ + Diphosphate in the cytosol. Nucleoside triphosphate pyrophosphorylase (gtp) (EC 3.6.1.8), encoded by WP_046329476.1.
- ADP + Reduced thioredoxin → DADP + H2O + Oxidized thioredoxin in the cytosol. Ribonucleoside-diphosphate reductase (ADP) (EC 1.17.4.1), encoded by WP_046330274.1 or WP_046330323.1 or (WP_046329494.1 and WP_046329495.1).
- ATP + DAMP ⇌ ADP + DADP in the cytosol. Deoxyadenylate kinase (EC 2.7.4.3), encoded by WP_046329563.1 or WP_046330954.1.
- ATP + DADP ⇌ ADP + DATP in the cytosol. Nucleoside-diphosphate kinase (ATP:dADP) (EC 2.7.4.6), encoded by WP_046329563.1 or WP_046330292.1.
- DATP + H+ + H2O → DITP + Ammonium in the cytosol. DATP amine hydrolysis (spontaneous), spontaneous (no gene).
- DITP + H2O → DIMP + H+ + Diphosphate in the cytosol. Nucleoside triphosphate pyrophosphorylase (ditp) (EC 3.6.1.66), encoded by WP_046329917.1.
- DIMP + H2O → Deoxyinosine + Phosphate in the cytosol. 5'-nucleotidase (dIMP), encoded by WP_046330297.1.
- Deoxyinosine + Phosphate ⇌ 2-Deoxy-D-ribose 1-phosphate + Hypoxanthine in the cytosol. Purine-nucleoside phosphorylase (Deoxyinosine) (EC 2.4.2.4), no gene assigned.
- Deoxyadenosine + Phosphate ⇌ 2-Deoxy-D-ribose 1-phosphate + Adenine in the cytosol. Purine-nucleoside phosphorylase (Deoxyadenosine) (EC 2.4.2.1), no gene assigned.
- Adenine + 5-Phospho-alpha-D-ribose 1-diphosphate → AMP + Diphosphate in the cytosol. Adenine phosphoribosyltransferase (EC 2.4.2.8), encoded by WP_046330125.1.
- H2O + Hypoxanthine + NAD+ → H+ + NADH + Xanthine in the cytosol. Hypoxanthine dehydrogenase (EC 1.17.1.4), encoded by WP_046329887.1 or WP_046330140.1.
- H2O + NAD+ + Xanthine → H+ + NADH + Urate in the cytosol. Xanthine dehydrogenase (EC 1.17.1.4), encoded by WP_046329887.1 or WP_046330140.1.
- DATP + H2O → DAMP + H+ + Diphosphate in the cytosol. Nucleoside triphosphate pyrophosphorylase (datp) (EC 3.6.1.19), encoded by WP_046330860.1.
- DAMP + H2O → Deoxyadenosine + Phosphate in the cytosol. 5'-nucleotidase (dAMP) (EC 3.1.3.89), encoded by WP_046330297.1.
- GDP + Reduced thioredoxin → DGDP + H2O + Oxidized thioredoxin in the cytosol. Ribonucleoside-diphosphate reductase (GDP) (EC 1.17.4.1), encoded by WP_046330274.1 or WP_046330323.1 or (WP_046329494.1 and WP_046329495.1).
- ATP + DGMP ⇌ ADP + DGDP in the cytosol. Deoxyguanylate kinase (dGMP:ATP) (EC 2.7.4.8), encoded by WP_046329920.1.
- ATP + DGDP ⇌ ADP + DGTP in the cytosol. Nucleoside-diphosphate kinase (ATP:dGDP) (EC 2.7.4.6), encoded by WP_046329563.1 or WP_046330292.1.
- DGTP + H2O → DGMP + H+ + Diphosphate in the cytosol. Nucleoside triphosphate pyrophosphorylase (dgtp) (EC 3.6.1.19), encoded by WP_046329476.1.
- DGMP + H2O → Deoxyguanosine + Phosphate in the cytosol. 5'-nucleotidase (dGMP) (EC 3.1.3.89), encoded by WP_046330297.1.
- Reduced thioredoxin + UDP → DUDP + H2O + Oxidized thioredoxin in the cytosol. Ribonucleoside-diphosphate reductase (UDP) (EC 1.17.4.1), encoded by WP_046330274.1 or WP_046330323.1 or (WP_046329494.1 and WP_046329495.1).
- ATP + Reduced thioredoxin → DATP + H2O + Oxidized thioredoxin in the cytosol. Ribonucleoside triphosphate reductase  ATP (EC 1.17.4.2), encoded by WP_046329503.1.
- GTP + Reduced thioredoxin → DGTP + H2O + Oxidized thioredoxin in the cytosol. Ribonucleoside triphosphate reductase  GTP (EC 1.17.4.2), encoded by WP_046329503.1.

Genes: WP_046329563.1, WP_046329498.1, WP_046330125.1, WP_046329523.1, WP_046330513.1, WP_046330483.1, WP_046330430.1, WP_046330610.1, WP_046330954.1, WP_046329777.1, WP_046329920.1, WP_046329659.1, WP_046329683.1, WP_046331196.1, WP_052728829.1, WP_082091858.1, WP_046330188.1, WP_046330737.1, WP_046329887.1, WP_046330140.1, WP_046330292.1, WP_046329755.1, WP_046330297.1, WP_046330210.1, WP_046330589.1, WP_046329476.1, WP_046329917.1, WP_046330860.1, WP_046330274.1, WP_046330323.1, WP_046329494.1, WP_046329495.1, WP_046329503.1, WP_046330582.1, WP_046330461.1, WP_046329527.1